[NiFe] hydrogenase maturation in Merismopedia glauca CCAP 1448/3

Class: Protein modification. Proteins placed by automatic annotation (unreviewed entries).

Member. Genes: hypF (C7B64_11695, A0A2T1C3A5)
  C-terminal L-cysteinyl-[HypE protein] + carbamoyl phosphate + ATP + H2O = C-terminal S-carboxamide-L-cysteinyl-[HypE protein] + AMP + phosphate + diphosphate + H(+) [RHEA:55636]
